# Cysteine and methionine metabolism - Alistipes ihumii
KEGG pathway aiu00270
Organism: Alistipes ihumii (Prokaryotes > Bacteria > Bacteroidota > Alistipes)
Derived from the reference map by orthology, which does not show that the pathway is active here.
Class: Metabolism > Amino acid metabolism

Cysteine and methionine are sulfur-containing amino acids. Cysteine is synthesized from serine through different pathways in different organism groups. In bacteria and plants, cysteine is converted from serine (via acetylserine) by transfer of hydrogen sulfide. In animals, methionine-derived homocysteine is used as sulfur source and its condensation product with serine (cystathionine) is converted to cysteine. Cysteine is metabolized to pyruvate in multiple routes. Methionine is an essential amino acid, which animals cannot synthesize. In bacteria and plants, methionine is synthesized from aspartate. S-Adenosylmethionine (SAM), synthesized from methionine and ATP, is a methyl group donor in many important transfer reactions including DNA methylation for regulation of gene expression. SAM may also be used to regenerate methionine in the methionine salvage pathway.

## Cysteine biosynthesis, serine => cysteine (module M00021, complete in this genome)
1) L-Serine <=> O-Acetyl-L-serine. L-Serine + Acetyl-CoA <=> O-Acetyl-L-serine + CoA (R00586, EC 2.3.1.30). Catalysed by serine O-acetyltransferase: NQ491_06475, NQ491_07015.
2) O-Acetyl-L-serine + Hydrogen sulfide => L-Cysteine. O-Acetyl-L-serine + Hydrogen sulfide <=> L-Cysteine + Acetate (R00897, EC 2.5.1.47). Catalysed by cysteine synthase: cysK (NQ491_10020).

## Methionine biosynthesis, aspartate => homoserine => methionine (module M00017, partly present)
1) L-Aspartate => 4-Phospho-L-aspartate. ATP + L-Aspartate <=> ADP + 4-Phospho-L-aspartate (R00480, EC 2.7.2.4). Catalysed by aspartate kinase: NQ491_02180, NQ491_09245; bifunctional aspartokinase / homoserine dehydrogenase 1: thrA (NQ491_01045).
2) 4-Phospho-L-aspartate => L-Aspartate 4-semialdehyde. L-Aspartate 4-semialdehyde + Orthophosphate + NADP+ <=> 4-Phospho-L-aspartate + NADPH + H+ (R02291, EC 1.2.1.11). Catalysed by aspartate-semialdehyde dehydrogenase: NQ491_06765.
3) L-Aspartate 4-semialdehyde <=> L-Homoserine. L-Homoserine + NAD+ <=> L-Aspartate 4-semialdehyde + NADH + H+ (R01773, EC 1.1.1.3). Catalysed by bifunctional aspartokinase / homoserine dehydrogenase 1: thrA. Alternatively: L-Homoserine + NADP+ <=> L-Aspartate 4-semialdehyde + NADPH + H+ (R01775, EC 1.1.1.3). Catalysed by bifunctional aspartokinase / homoserine dehydrogenase 1: thrA.
4) L-Homoserine <=> O-Succinyl-L-homoserine. Succinyl-CoA + L-Homoserine <=> CoA + O-Succinyl-L-homoserine (R01777, EC 2.3.1.46). Catalysed by homoserine O-acetyltransferase/O-succinyltransferase: metX (NQ491_04800).
5) O-Succinyl-L-homoserine => L-Cystathionine. Reaction R03260. No gene is listed for this step.
6) From the product of step 3: L-Homoserine => O-Phospho-L-homoserine. Reaction R01771. No gene is listed for this step.
7) O-Phospho-L-homoserine => L-Cystathionine. Reaction R13363. No gene is listed for this step.
8) L-Cystathionine => L-Homocysteine. L-Cystathionine + H2O <=> L-Homocysteine + Ammonia + Pyruvate (R01286, EC 4.4.1.13). Catalysed by cysteine-S-conjugate beta-lyase: NQ491_00920, NQ491_08030.
9) L-Homocysteine => L-Methionine. 5-Methyltetrahydrofolate + L-Homocysteine <=> Tetrahydrofolate + L-Methionine (R00946, EC 2.1.1.13). Catalysed by 5-methyltetrahydrofolate--homocysteine methyltransferase: metH (NQ491_10260).

## Methionine degradation (module M00035, partly present)
1) L-Methionine => S-Adenosyl-L-methionine. Orthophosphate + Diphosphate + S-Adenosyl-L-methionine <=> ATP + L-Methionine + H2O (R00177, EC 2.5.1.6). Catalysed by S-adenosylmethionine synthetase: metK (NQ491_06215).
2) S-Adenosyl-L-methionine => S-Adenosyl-L-homocysteine. Reaction R04858. No gene is listed for this step.
3) S-Adenosyl-L-homocysteine => L-Homocysteine. S-Adenosyl-L-homocysteine + H2O <=> Adenosine + L-Homocysteine (R00192, EC 3.13.2.1). Catalysed by adenosylhomocysteinase: ahcY (NQ491_05695).
4) L-Serine + L-Homocysteine => L-Cystathionine. Reaction R01290. No gene is listed for this step.

## Further reactions
  S-Methyl-5-thio-D-ribose 1-phosphate <=> S-Methyl-5-thio-D-ribulose 1-phosphate (R04420, EC 5.3.1.23). Catalysed by methylthioribose-1-phosphate isomerase: mtnA (NQ491_03665).
  Methanethiol => L-Methionine. O-Acetyl-L-homoserine + Methanethiol <=> L-Methionine + Acetate (R00651, EC 2.5.1.49). Catalysed by O-acetylhomoserine (thiol)-lyase: NQ491_04805.
  5'-Methylthioadenosine => 5'-S-Methyl-5'-thioinosine. 5'-Methylthioadenosine + H2O <=> 5'-S-Methyl-5'-thioinosine + Ammonia (R09660, EC 3.5.4.31). Catalysed by 5-methylthioadenosine/S-adenosylhomocysteine deaminase: NQ491_09590.
  S-Inosyl-L-homocysteine => S-Adenosyl-L-homocysteine. S-Adenosyl-L-homocysteine + H2O <=> S-Inosyl-L-homocysteine + Ammonia (R00193, EC 3.5.4.28). Catalysed by 5-methylthioadenosine/S-adenosylhomocysteine deaminase: NQ491_09590.
  L-Homoserine => O-Acetyl-L-homoserine. Acetyl-CoA + L-Homoserine <=> CoA + O-Acetyl-L-homoserine (R01776, EC 2.3.1.31). Catalysed by homoserine O-acetyltransferase/O-succinyltransferase: metX.
  O-Acetyl-L-homoserine => L-Homocysteine. O-Acetyl-L-homoserine + Hydrogen sulfide <=> L-Homocysteine + Acetate (R01287, EC 2.5.1.49). Catalysed by O-acetylhomoserine (thiol)-lyase: NQ491_04805.
  O-Acetyl-L-homoserine => L-Homocysteine. O-Acetyl-L-homoserine + Thiosulfate + Thioredoxin + H+ <=> L-Homocysteine + Sulfite + Thioredoxin disulfide + Acetate (R02026). Catalysed by O-acetylhomoserine (thiol)-lyase: NQ491_04805.
  2-Oxobutanoate <=> (S)-2-Aminobutanoate. (S)-2-Aminobutanoate + 2-Oxoglutarate <=> 2-Oxobutanoate + L-Glutamate (R10991, EC 2.6.1.42). Catalysed by branched-chain amino acid aminotransferase: NQ491_06410.
  L-Cysteine <=> Pyruvate. L-Cysteine + H2O <=> Hydrogen sulfide + Pyruvate + Ammonia (R00782, EC 4.4.1.13). Catalysed by cysteine-S-conjugate beta-lyase: NQ491_00920, NQ491_08030.
  3-Sulfino-L-alanine => 3-Sulfinylpyruvate. 3-Sulfino-L-alanine + 2-Oxoglutarate <=> 3-Sulfinylpyruvate + L-Glutamate (R02619, EC 2.6.1.1). Catalysed by aspartate aminotransferase: NQ491_06270.
  L-Cysteine <=> Mercaptopyruvate. L-Cysteine + 2-Oxoglutarate <=> Mercaptopyruvate + Glutamate (R00896, EC 2.6.1.1). Catalysed by aspartate aminotransferase: NQ491_06270.
  L-Cysteate <=> 3-Sulfopyruvate. L-Cysteate + 2-Oxoglutarate <=> 3-Sulfopyruvate + L-Glutamate (R02433, EC 2.6.1.1). Catalysed by aspartate aminotransferase: NQ491_06270.
  L-Cystine => Thiocysteine. L-Cystine + H2O <=> Pyruvate + Ammonia + Thiocysteine (R02408, EC 4.4.1.13). Catalysed by cysteine-S-conjugate beta-lyase: NQ491_00920, NQ491_08030.
  O-Phospho-L-serine <=> 3-Phosphonooxypyruvate. O-Phospho-L-serine + 2-Oxoglutarate <=> 3-Phosphonooxypyruvate + L-Glutamate (R04173, EC 2.6.1.52). Catalysed by phosphoserine aminotransferase: serC (NQ491_02310).
  3-Phosphonooxypyruvate <=> 3-Phospho-D-glycerate. 3-Phospho-D-glycerate + NAD+ <=> 3-Phosphonooxypyruvate + NADH + H+ (R01513, EC 1.1.1.95). Catalysed by D-3-phosphoglycerate dehydrogenase / 2-oxoglutarate reductase: NQ491_02305.
  O-Phospho-L-serine => L-Cysteine. O-Phospho-L-serine + Hydrogen sulfide <=> L-Cysteine + Orthophosphate (R07274, EC 2.5.1.47). Catalysed by cysteine synthase: cysK.
  (2R)-3-Sulfolactate <=> 3-Sulfopyruvate. (2R)-3-Sulfolactate + NAD+ <=> 3-Sulfopyruvate + NADH + H+ (R07136, EC 1.1.1.37). Catalysed by malate dehydrogenase: NQ491_07850, mdh (NQ491_09415).

## Compounds on the reference map, across all species
S-Adenosyl-L-methionine; S-Adenosyl-L-homocysteine; Pyruvate; L-Alanine; L-Aspartate; Glutathione; Sulfate; L-Serine; L-Methionine; Sulfite; L-Cysteine; 2-Oxobutanoate; L-Homocysteine; 5'-Methylthioadenosine; 3-Phospho-D-glycerate; L-Homoserine; Hydrogen sulfide; Methanethiol; L-Aspartate 4-semialdehyde; L-Cystine; L-Cysteate; 3-Sulfino-L-alanine; D-Cysteine; Mercaptopyruvate; O-Acetyl-L-serine; O-Phospho-L-serine; O-Acetyl-L-homoserine; O-Succinyl-L-homoserine; S-Adenosylmethioninamine; 4-Methylthio-2-oxobutanoic acid; 1-Aminocyclopropane-1-carboxylate; L-Homocystine; Thiocysteine; Dehydroalanine; L-Cystathionine; (S)-2-Aminobutanoate; L-Methionine S-oxide; 4-Phospho-L-aspartate; 5-Methylthio-D-ribose; N-Formylmethionine; 3-Phosphonooxypyruvate; S-Inosyl-L-homocysteine; S-Ribosyl-L-homocysteine; S-Methyl-5-thio-D-ribose 1-phosphate; S-Methyl-5-thio-D-ribulose 1-phosphate; Nicotianamine; Aminoacyl-L-methionine; S-Glutathionyl-L-cysteine; 3-Sulfinylpyruvate; 3-Sulfopyruvate; 3-Mercaptolactate; S-Sulfo-L-cysteine; Ethylene; 3-(Methylthio)propanoate; Sulfur dioxide; 1-Deoxy-D-xylulose 5-phosphate; HSO3-; (S)-3-Sulfolactate; (2R)-3-Sulfolactate; 1,2-Dihydroxy-5-(methylthio)pent-1-en-3-one; 2,3-Diketo-5-methylthiopentyl-1-phosphate; 2-Hydroxy-3-keto-5-methylthiopentenyl-1-phosphate; N-Acyl-L-homoserine lactone; 5'-S-Methyl-5'-thioinosine; gamma-L-Glutamyl-L-2-aminobutyrate; Ophthalmate; S-Methyl-1-thio-D-xylulose 5-phosphate

## Modules complete in this genome
  Cysteine biosynthesis, serine => cysteine (M00021)

## Related pathways
  Glycolysis / Gluconeogenesis; Alanine, aspartate and glutamate metabolism; Glycine, serine and threonine metabolism; Valine, leucine and isoleucine biosynthesis; Taurine and hypotaurine metabolism; Glutathione metabolism; Pyruvate metabolism; Propanoate metabolism; Pantothenate and CoA biosynthesis; Terpenoid backbone biosynthesis; Sulfur metabolism
